# SNARE interactions in vesicular transport - Ictalurus punctatus (channel catfish)
KEGG pathway ipu04130
Organism: Ictalurus punctatus (channel catfish) (Eukaryotes > Animals > Fishes > Siluriformes)
Projected from a reference pathway through KEGG orthologs, so not all of it need apply to this organism.
Class: Genetic Information Processing > Folding, sorting and degradation

[Interactions and regulation (reference wiring, genes placed by orthology)]
* vamp1b group (vamp1b, vamp1a, vamp2, vamp3, 108255780 [VAMP3]) activates the complex of 108270295 [SNAP23] + stx1b group (stx1b, stx3a, stx2b, stx3b, stx4, 108280849 [STX1A]).
* vamp4 activates the complex of 108270295 [SNAP23] + stx1b group.
* vamp4 activates the complex of stx16 + stx6 + vti1b/vti1a.
* ykt6 activates the complex of vti1b/vti1a + stx8 + stx7l.
* bet1l/bet1 activates the complex of sec22bb + gosr2 + stx5a/stx5al.
* sec22bb activates the complex of bnip1a/bnip1b + use1 + stx18.

[Genes]
* 108280849: syntaxin-1A isoform X1 [K04560]
* stx1b (108257023): syntaxin-1B [K08486]
* stx3a (108262789): syntaxin-3 isoform X2 [K08486]
* stx2b (108265934): syntaxin-2 isoform X1 [K08486]
* stx3b (108268706): syntaxin 3b isoform X1 [K08486]
* stx11a (100528169): syntaxin-11a [K08487]
* 108257894: syntaxin-11 [K08487]
* 108257895: syntaxin-11 isoform X2 [K08487]
* stx19 (108266345): syntaxin-19 [K08487]
* stx7l (108259059): syntaxin-7 [K08488]
* stx16 (108273162): syntaxin-16 isoform X2 [K08489]
* stx5a (108268912): syntaxin-5a [K08490]
* stx5al (108279139): syntaxin 5A, like isoform X1 [K08490]
* stx17 (108256415): syntaxin-17 [K08491]
* stx18 (108260254): syntaxin-18 [K08492]
* vti1b (108263331): vesicle transport through interaction with t-SNAREs homolog 1B [K08493]
* vti1a (108273979): vesicle transport through interaction with t-SNAREs homolog 1A isoform X1 [K08493]
* gosr1 (100528092): Golgi SNAP receptor complex member 1 [K08495]
* gosr2 (108259586): Golgi SNAP receptor complex member 2 [K08496]
* bnip1a (108274442): vesicle transport protein SEC20 [K08497]
* bnip1b (108279062): vesicle transport protein SEC20 isoform X1 [K08497]
* stx6 (108270692): syntaxin-6 isoform X2 [K08498]
* stx8 (108272526): syntaxin-8 isoform X1 [K08501]
* bet1l (100528490): BET1-like protein [K08504]
* bet1 (108257227): BET1 homolog [K08504]
* use1 (108270883): vesicle transport protein USE1 [K08507]
* 108270295: synaptosomal-associated protein 23 isoform X1 [K08508]
* snap29 (100528173): synaptosomal-associated protein 29 [K08509]
* vamp1b (108268517): vesicle-associated membrane protein 1 [K08510]
* vamp8 (100528730): vesicle-associated membrane protein 8 [K08512]
* si:ch73-234b20.5 (108276836): vesicle-associated membrane protein 8 [K08512]
* vamp4 (108257792): vesicle-associated membrane protein 4 isoform X1 [K08513]
* vamp5 (108255781): vesicle-associated membrane protein 5 [K08514]
* vamp7 (100528102): vesicle-associated membrane protein 7 [K08515]
* ykt6 (108276710): synaptobrevin homolog YKT6 [K08516]
* sec22bb (108265393): vesicle-trafficking protein SEC22b-B [K08517]
* stx4 (108274127): syntaxin-4 [K13502]
* vamp1a (108272565): vesicle associated membrane protein 1a [K13504]
* vamp2 (108277319): vesicle-associated membrane protein 2 [K13504]
* vamp3 (108254815): vesicle-associated membrane protein 3 [K13505]
* 108255780: vesicle-associated membrane protein 3 [K13505]
